# One carbon pool by folate - Anopheles gambiae (malaria mosquito)
KEGG pathway aga00670
Organism: Anopheles gambiae (malaria mosquito) (Eukaryotes > Animals > Insects > Diptera)
Derived from the reference map by orthology, which does not show that the pathway is active here.
Class: Metabolism > Metabolism of cofactors and vitamins

## C1-unit interconversion, eukaryotes (module M00141, complete in this genome)
1. Tetrahydrofolate <=> 5,10-Methylenetetrahydrofolate. 5,10-Methylenetetrahydrofolate + Glycine + H2O <=> Tetrahydrofolate + L-Serine (R00945, EC 2.1.2.1). Catalysed by glycine hydroxymethyltransferase: Shmt (1278659).
2. 5,10-Methylenetetrahydrofolate <=> 5,10-Methenyltetrahydrofolate. 5,10-Methylenetetrahydrofolate + NADP+ <=> 5,10-Methenyltetrahydrofolate + NADPH (R01220, EC 1.5.1.5). Catalysed by methylenetetrahydrofolate dehydrogenase (NADP+) / methenyltetrahydrofolate cyclohydrolase / formyltetrahydrofolate synthetase: pug (1273131). Alternatively: 5,10-Methylenetetrahydrofolate + NAD+ <=> 5,10-Methenyltetrahydrofolate + NADH (R01218, EC 1.5.1.15). Catalysed by methylenetetrahydrofolate dehydrogenase(NAD+) / 5,10-methenyltetrahydrofolate cyclohydrolase: Nmdmc (1275382).
3. 5,10-Methenyltetrahydrofolate <=> 10-Formyltetrahydrofolate. 5,10-Methenyltetrahydrofolate + H2O <=> 10-Formyltetrahydrofolate + H+ (R01655, EC 3.5.4.9). Catalysed by methylenetetrahydrofolate dehydrogenase (NADP+) / methenyltetrahydrofolate cyclohydrolase / formyltetrahydrofolate synthetase: pug; methylenetetrahydrofolate dehydrogenase(NAD+) / 5,10-methenyltetrahydrofolate cyclohydrolase: Nmdmc.
4. 10-Formyltetrahydrofolate <=> Tetrahydrofolate. Tetrahydrofolate + Formate + ATP <=> ADP + Orthophosphate + 10-Formyltetrahydrofolate (R00943, EC 6.3.4.3). Catalysed by methylenetetrahydrofolate dehydrogenase (NADP+) / methenyltetrahydrofolate cyclohydrolase / formyltetrahydrofolate synthetase: pug.

## Further reactions
Tetrahydrofolate <=> 5,10-Methylenetetrahydrofolate. [Protein]-S8-aminomethyldihydrolipoyllysine + Tetrahydrofolate <=> Dihydrolipoylprotein + 5,10-Methylenetetrahydrofolate + Ammonia (R04125, EC 2.1.2.10). Catalysed by glycine cleavage system T protein (aminomethyltransferase): 1282039.
5,10-Methylenetetrahydrofolate <=> Dihydrofolate. dUMP + 5,10-Methylenetetrahydrofolate <=> Dihydrofolate + dTMP (R02101, EC 2.1.1.45). Catalysed by thymidylate synthase: 1272582.
Dihydrofolate <=> Tetrahydrofolate. Tetrahydrofolate + NAD+ <=> Dihydrofolate + NADH + H+ (R00936, EC 1.5.1.3). Catalysed by dihydrofolate reductase: Dhfr (1279701).
Dihydrofolate <=> Tetrahydrofolate. Tetrahydrofolate + NADP+ <=> Dihydrofolate + NADPH + H+ (R00939, EC 1.5.1.3). Catalysed by dihydrofolate reductase: Dhfr.
5,10-Methenyltetrahydrofolate => Folinic acid. Folinic acid <=> 5,10-Methenyltetrahydrofolate + H2O (R02300, EC 2.1.2.10). Catalysed by glycine cleavage system T protein (aminomethyltransferase): 1282039.
Folinic acid => 5,10-Methenyltetrahydrofolate. ATP + Folinic acid + H+ <=> ADP + Orthophosphate + 5,10-Methenyltetrahydrofolate (R02301, EC 6.3.3.2). Catalysed by 5-formyltetrahydrofolate cyclo-ligase: Mthfs (1270240).
5,10-Methenyltetrahydrofolate => Tetrahydrofolate. 5'-Phosphoribosylglycinamide + 5,10-Methenyltetrahydrofolate + H2O <=> 5'-Phosphoribosyl-N-formylglycinamide + Tetrahydrofolate (R04326, EC 2.1.2.2). Catalysed by phosphoribosylamine--glycine ligase / phosphoribosylglycinamide formyltransferase / phosphoribosylformylglycinamidine cyclo-ligase: Gart (1279199).
10-Formyltetrahydrofolate => Tetrahydrofolate. 10-Formyltetrahydrofolate + NADP+ + H2O <=> Tetrahydrofolate + CO2 + NADPH + H+ (R00941, EC 1.5.1.6). Catalysed by formyltetrahydrofolate dehydrogenase: 1278957.
10-Formyltetrahydrofolate => Tetrahydrofolate. L-Methionyl-tRNA + 10-Formyltetrahydrofolate <=> Tetrahydrofolate + N-Formylmethionyl-tRNA (R03940, EC 2.1.2.9). Catalysed by methionyl-tRNA formyltransferase: 1271848.
10-Formyltetrahydrofolate <=> Tetrahydrofolate. 10-Formyltetrahydrofolate + 5'-Phosphoribosylglycinamide <=> Tetrahydrofolate + 5'-Phosphoribosyl-N-formylglycinamide (R04325, EC 2.1.2.2). Catalysed by phosphoribosylamine--glycine ligase / phosphoribosylglycinamide formyltransferase / phosphoribosylformylglycinamidine cyclo-ligase: Gart.
10-Formyltetrahydrofolate <=> Tetrahydrofolate. 10-Formyltetrahydrofolate + 1-(5'-Phosphoribosyl)-5-amino-4-imidazolecarboxamide <=> Tetrahydrofolate + 1-(5'-Phosphoribosyl)-5-formamido-4-imidazolecarboxamide (R04560, EC 2.1.2.3). Catalysed by phosphoribosylaminoimidazolecarboxamide formyltransferase / IMP cyclohydrolase: 1281753.
Folate => Tetrahydrofolate. Tetrahydrofolate + 2 NAD+ <=> Folate + 2 NADH + 2 H+ (R00937, EC 1.5.1.3). Catalysed by dihydrofolate reductase: Dhfr.
Folate => Tetrahydrofolate. Tetrahydrofolate + 2 NADP+ <=> Folate + 2 NADPH + 2 H+ (R00940, EC 1.5.1.3). Catalysed by dihydrofolate reductase: Dhfr.
Folate <=> Dihydrofolate. Dihydrofolate + NAD+ <=> Folate + NADH + H+ (R02235, EC 1.5.1.3). Catalysed by dihydrofolate reductase: Dhfr.
Folate <=> Dihydrofolate. Dihydrofolate + NADP+ <=> Folate + NADPH + H+ (R02236, EC 1.5.1.3). Catalysed by dihydrofolate reductase: Dhfr.

## Modules complete in this genome
Methionine degradation (M00035)
C1-unit interconversion, eukaryotes (M00141)
Cysteine biosynthesis, homocysteine + serine => cysteine (M00338)
Glycine cleavage system (M00621)
